Protein homeostasis > protein quality control > cytosolic  Hsp70 chaperone system > nucleotide exchange factor (FES1)
Erigeron canadensis, MapMan bin assignment (PLAZA 5.0)

Identifier: 19.1.5.3
Parent bin: Protein homeostasis > protein quality control > cytosolic  Hsp70 chaperone system

Genes assigned to this bin (3):
- ECA248G3146
- ECA248G3834
- ECA248G3804
